Organism: Brassica napus
Source: MapMan bin assignment (PLAZA 5.0)

C-24 methyltransferase (10):
A02p02120, A03p06150, A06p16400, A06p16420, A07p41650, C02p06370, C03p07160, C05p18900, C05p18910, C06p50030

Obtusifoliol 14-alpha demethylase (11):
A01p40010, A06p08230, A08p33320, C01p51040, C01p51050, C01p51280, C01p51290, C01p51430, C01p51460, C05p09790, C08p14820

Delta14 reductase (4):
A07p21330, C04p40000, A04p06560, C06p20860

Delta8-delta7 isomerase (4):
A06p16180, A07p16050, C05p18540, C07p23420

C-5 desaturase (10):
A03p33040, A05p45240, BNapus_Darmor_BZH_scaffold_122p00080, BNapus_Darmor_BZH_scaffold_122p00090, BNapus_Darmor_BZH_scaffold_99p00100, BNapus_Darmor_BZH_scaffold_99p00110, C03p40190, C03p40200, C03p40210, C09p75760

Delta7 reductase (3):
C03p89630, A05p20170, A08p03150

Delta24 reductase (6):
A01p34930, A05p29300, A06p03260, C01p44340, C05p44820, C06p05320

Cyclopropylsterol isomerase (4):
A03p27830, A09p55960, C03p33570, C08p38940

C-22 desaturase (6):
A04p26420, A04p26430, A05p11180, C04p14530, C04p63830, C04p63840

MapMan bin: Lipid metabolism > phytosterol biosynthesis > plant sterol pathway
Identifier: 5.5.1
Parent bin: Lipid metabolism > phytosterol biosynthesis
Child terms with annotated genes: Lipid metabolism > phytosterol biosynthesis > plant sterol pathway > sterol C-24 methyltransferase (10); Lipid metabolism > phytosterol biosynthesis > plant sterol pathway > obtusifoliol 14-alpha demethylase (11); Lipid metabolism > phytosterol biosynthesis > plant sterol pathway > sterol delta14 reductase (4); Lipid metabolism > phytosterol biosynthesis > plant sterol pathway > sterol delta8-delta7 isomerase (4); Lipid metabolism > phytosterol biosynthesis > plant sterol pathway > delta7-sterol C-5 desaturase (10); Lipid metabolism > phytosterol biosynthesis > plant sterol pathway > sterol delta7 reductase (3); Lipid metabolism > phytosterol biosynthesis > plant sterol pathway > sterol delta24 reductase (6); Lipid metabolism > phytosterol biosynthesis > plant sterol pathway > cyclopropylsterol isomerase (CPI) (4); Lipid metabolism > phytosterol biosynthesis > plant sterol pathway > sterol C-22 desaturase (6)
